One subsystem of Paraburkholderia_fungorum_MAG_07_testmultiplegenomes (TheMEMOLab/SalmonMicrobialGenomeAtlas_SMGA), a genome-scale metabolic model of Paraburkholderia fungorum: 7 reactions and 6 genes.

1. 5-deoxy-glucuronate isomerase (EC 5.3.1.-)
   5-Deoxy glucuronic acid <=> 2-deoxy-5-keto-D-gluconic acid  (cytosol)
   Genes: Paraburkholderia_fungorum_MAG_07__testmultiplegenomes.RAST.CDS.6603

2. 2-Deoxy-5-Keto-D-gluconate kinase, EC 2.7.1.92
   ATP + 2-deoxy-5-keto-D-gluconic acid => ADP + 6-phosphonato-5-dehydro-2-deoxy-D-gluconate(3-) + H+  (cytosol)
   Genes: Paraburkholderia_fungorum_MAG_07__testmultiplegenomes.RAST.CDS.6600

3. Myo-Inositol 1-Phosphatase, EC 3.1.3.25
   H2O + 1D-myo-inositol 1-phosphate(2-) => myo-inositol + phosphate  (cytosol)
   Genes: Paraburkholderia_fungorum_MAG_07__testmultiplegenomes.RAST.CDS.4688

4. inositol 2 dehydrogenase, EC 1.1.1.18
   myo-inositol + NAD+ => 2-Inosose + H+ + NADH  (cytosol)
   Genes: (Paraburkholderia_fungorum_MAG_07__testmultiplegenomes.RAST.CDS.6592 or Paraburkholderia_fungorum_MAG_07__testmultiplegenomes.RAST.CDS.6593) or (Paraburkholderia_fungorum_MAG_07__testmultiplegenomes.RAST.CDS.6593 or Paraburkholderia_fungorum_MAG_07__testmultiplegenomes.RAST.CDS.6592)

5. 2-Inosose dehydratase, EC 4.2.1.44
   2-Inosose => D-2,3-Diketo 4-deoxy-epi-inositol + H2O  (cytosol)
   Genes: Paraburkholderia_fungorum_MAG_07__testmultiplegenomes.RAST.CDS.6602

6. Myo-Inositol 3-Phosphatase, EC 3.1.3.25
   H2O + 1D-myo-inositol 3-phosphate(2-) => myo-inositol + phosphate  (cytosol)
   Genes: Paraburkholderia_fungorum_MAG_07__testmultiplegenomes.RAST.CDS.4688

7. Myo-Inositol 4-Phosphatase, EC 3.1.3.25
   H2O + 1D-myo-inositol 4-phosphate(2-) => myo-inositol + phosphate  (cytosol)
   Genes: Paraburkholderia_fungorum_MAG_07__testmultiplegenomes.RAST.CDS.4688

Subsystem: Inositol phosphate metabolism